Siroheme biosynthesis in Stenotrophomonas terrae

Class: Porphyrin-containing compound metabolism. Proteins placed by automatic annotation (unreviewed entries).

Sub-pathway: precorrin-2 from uroporphyrinogen III
Step 1 of 1: uroporphyrinogen-III C-methyltransferase (EC 2.1.1.107); precorrin-2 dehydrogenase (EC 1.3.1.76); sirohydrochlorin ferrochelatase (EC 4.99.1.4). Genes: cysG (ABB27_15700, A0A0R0C6D9)
  uroporphyrinogen III + 2 S-adenosyl-L-methionine = precorrin-2 + 2 S-adenosyl-L-homocysteine + H(+) [RHEA:32459]
  precorrin-2 + NAD(+) = sirohydrochlorin + NADH + 2 H(+) [RHEA:15613]
  siroheme + 2 H(+) = sirohydrochlorin + Fe(2+) [RHEA:24360]
